# Citrate cycle (TCA cycle) - Stakelama tenebrarum
KEGG pathway spzr00020
Organism: Stakelama tenebrarum (Prokaryotes > Bacteria > Alphaproteobacteria > Stakelama)
The steps and any description are KEGG's general ones. This genome's genes are matched to them by orthology.
Class: Metabolism > Carbohydrate metabolism

[Citrate cycle (TCA cycle, Krebs cycle) (module M00009, complete in this genome)]
1. Acetyl-CoA + Oxaloacetate <=> Citrate. Citrate + CoA <=> Acetyl-CoA + H2O + Oxaloacetate (R00351, EC 2.3.3.1). Catalysed by citrate synthase: G5C33_12040.
2. Citrate <=> Isocitrate. Citrate <=> cis-Aconitate + H2O (R01325, EC 4.2.1.3). Catalysed by aconitate hydratase: acnA (G5C33_05495). Then: Isocitrate <=> cis-Aconitate + H2O (R01900, EC 4.2.1.3). Catalysed by aconitate hydratase: acnA. Alternatively: Citrate <=> Isocitrate (R01324, EC 4.2.1.3). Catalysed by aconitate hydratase: acnA.
3. Isocitrate => 2-Oxoglutarate. Isocitrate + NADP+ <=> Oxalosuccinate + NADPH + H+ (R01899, EC 1.1.1.42). Catalysed by isocitrate dehydrogenase: G5C33_09785. Then: Oxalosuccinate <=> 2-Oxoglutarate + CO2 (R00268, EC 1.1.1.42). Catalysed by isocitrate dehydrogenase: G5C33_09785. Alternatively: Isocitrate + NADP+ <=> 2-Oxoglutarate + CO2 + NADPH + H+ (R00267, EC 1.1.1.42). Catalysed by isocitrate dehydrogenase: G5C33_09785.
4. 2-Oxoglutarate + Enzyme N6-(lipoyl)lysine => [Dihydrolipoyllysine-residue succinyltransferase] S-succinyldihydrolipoyllysine. 2-Oxoglutarate + Thiamin diphosphate <=> 3-Carboxy-1-hydroxypropyl-ThPP + CO2 (R00621, EC 1.2.4.2). Catalysed by 2-oxoglutarate dehydrogenase E1 component: G5C33_17960. Then: 3-Carboxy-1-hydroxypropyl-ThPP + Enzyme N6-(lipoyl)lysine <=> [Dihydrolipoyllysine-residue succinyltransferase] S-succinyldihydrolipoyllysine + Thiamin diphosphate (R03316, EC 1.2.4.2). Catalysed by 2-oxoglutarate dehydrogenase E1 component: G5C33_17960. Alternatively: 2-Oxoglutarate + Enzyme N6-(lipoyl)lysine <=> [Dihydrolipoyllysine-residue succinyltransferase] S-succinyldihydrolipoyllysine + CO2 (R01700, EC 1.2.4.2). Catalysed by 2-oxoglutarate dehydrogenase E1 component: G5C33_17960.
5. [Dihydrolipoyllysine-residue succinyltransferase] S-succinyldihydrolipoyllysine <=> Succinyl-CoA + Enzyme N6-(dihydrolipoyl)lysine. Succinyl-CoA + Enzyme N6-(dihydrolipoyl)lysine <=> CoA + [Dihydrolipoyllysine-residue succinyltransferase] S-succinyldihydrolipoyllysine (R02570, EC 2.3.1.61). Catalysed by 2-oxoglutarate dehydrogenase E2 component (dihydrolipoamide succinyltransferase): odhB (G5C33_17955).
6. Enzyme N6-(dihydrolipoyl)lysine <=> Enzyme N6-(lipoyl)lysine. Enzyme N6-(dihydrolipoyl)lysine + NAD+ <=> Enzyme N6-(lipoyl)lysine + NADH + H+ (R07618, EC 1.8.1.4). Catalysed by dihydrolipoyl dehydrogenase: G5C33_10540, lpdA (G5C33_16835), lpdA (G5C33_17950).
- Alternative to steps 4-5: 2-Oxoglutarate <=> Succinyl-CoA. 2 Reduced ferredoxin + Succinyl-CoA + CO2 + 2 H+ <=> 2 Oxidized ferredoxin + 2-Oxoglutarate + CoA (R01197, EC 1.2.7.11, 1.2.7.3). Catalysed by 2-oxoglutarate/2-oxoacid ferredoxin oxidoreductase subunit alpha: G5C33_13060; 2-oxoglutarate/2-oxoacid ferredoxin oxidoreductase subunit beta: G5C33_13055.
7. Succinyl-CoA <=> Succinate. ATP + Succinate + CoA <=> ADP + Orthophosphate + Succinyl-CoA (R00405, EC 6.2.1.5). Catalysed by succinyl-CoA synthetase alpha subunit: sucD (G5C33_17965); succinyl-CoA synthetase beta subunit: sucC (G5C33_00950). Alternatively: Succinyl-CoA + Acetate <=> Acetyl-CoA + Succinate (R10343, EC 2.8.3.18). Catalysed by succinyl-CoA:acetate CoA-transferase: G5C33_08155.
8. Succinate <=> Fumarate. Quinone + Succinate <=> Hydroquinone + Fumarate (R02164, EC 1.3.5.1). Catalysed by succinate dehydrogenase flavoprotein subunit: G5C33_18005; succinate dehydrogenase iron-sulfur subunit: G5C33_17995; succinate dehydrogenase cytochrome b subunit: sdhC (G5C33_18015); succinate dehydrogenase membrane anchor subunit: sdhD (G5C33_18010).
9. Fumarate <=> (S)-Malate. (S)-Malate <=> Fumarate + H2O (R01082, EC 4.2.1.2). Catalysed by fumarate hydratase, class II: fumC (G5C33_16100).
10. (S)-Malate <=> Oxaloacetate. (S)-Malate + NAD+ <=> Oxaloacetate + NADH + H+ (R00342, EC 1.1.1.37). Catalysed by malate dehydrogenase: mdh (G5C33_17975).

[Pyruvate oxidation, pyruvate => acetyl-CoA (module M00307, complete in this genome)]
1. Pyruvate + Thiamin diphosphate => 2-(alpha-Hydroxyethyl)thiamine diphosphate. Pyruvate + Thiamin diphosphate <=> 2-(alpha-Hydroxyethyl)thiamine diphosphate + CO2 (R00014, EC 1.2.4.1). Catalysed by pyruvate dehydrogenase E1 component subunit alpha: pdhA (G5C33_12190); pyruvate dehydrogenase E1 component subunit beta: G5C33_12185.
2. 2-(alpha-Hydroxyethyl)thiamine diphosphate + Enzyme N6-(lipoyl)lysine <=> [Dihydrolipoyllysine-residue acetyltransferase] S-acetyldihydrolipoyllysine + Thiamin diphosphate (R03270, EC 1.2.4.1). Catalysed by pyruvate dehydrogenase E1 component subunit alpha: pdhA; pyruvate dehydrogenase E1 component subunit beta: G5C33_12185.
3. [Dihydrolipoyllysine-residue acetyltransferase] S-acetyldihydrolipoyllysine <=> Acetyl-CoA + Enzyme N6-(dihydrolipoyl)lysine. Acetyl-CoA + Enzyme N6-(dihydrolipoyl)lysine <=> CoA + [Dihydrolipoyllysine-residue acetyltransferase] S-acetyldihydrolipoyllysine (R02569, EC 2.3.1.12). Catalysed by pyruvate dehydrogenase E2 component (dihydrolipoyllysine-residue acetyltransferase): G5C33_16880.
- Alternative to steps 1-3: Pyruvate => Acetyl-CoA. Pyruvate + CoA + NAD+ <=> Acetyl-CoA + CO2 + NADH + H+ (R00209, EC 1.2.1.104). Catalysed by pyruvate dehydrogenase E1 component subunit alpha: pdhA; pyruvate dehydrogenase E1 component subunit beta: G5C33_12185; dihydrolipoyl dehydrogenase: G5C33_10540, lpdA; pyruvate dehydrogenase E2 component (dihydrolipoyllysine-residue acetyltransferase): G5C33_16880. Alternatively: 2 Reduced ferredoxin + Acetyl-CoA + CO2 + 2 H+ <=> 2 Oxidized ferredoxin + Pyruvate + CoA (R01196, EC 1.2.7.11). Catalysed by 2-oxoglutarate/2-oxoacid ferredoxin oxidoreductase subunit alpha: G5C33_13060; 2-oxoglutarate/2-oxoacid ferredoxin oxidoreductase subunit beta: G5C33_13055.
4. Enzyme N6-(dihydrolipoyl)lysine <=> Enzyme N6-(lipoyl)lysine. Reaction R07618 (G5C33_10540, lpdA), as in step 6 of module M00009.

[Further reactions]
- Oxaloacetate => Phosphoenolpyruvate. ATP + Oxaloacetate <=> ADP + Phosphoenolpyruvate + CO2 (R00341, EC 4.1.1.49). Catalysed by phosphoenolpyruvate carboxykinase (ATP): G5C33_12795.

[Modules complete in this genome]
- Citrate cycle, first carbon oxidation, oxaloacetate => 2-oxoglutarate (M00010)
- Citrate cycle, second carbon oxidation, 2-oxoglutarate => oxaloacetate (M00011)
- Gluconeogenesis, oxaloacetate => fructose-6P (M00003)
- Citrate cycle (TCA cycle, Krebs cycle) (M00009)
- Pyruvate oxidation, pyruvate => acetyl-CoA (M00307)
